One subsystem of EMBL GEMs Micromonospora auratinigra DSM 44815, a genome-scale metabolic model of Micromonospora auratinigra DSM 44815: 6 reactions and 6 genes.
The model file names no subsystems; reactions are grouped by the subsystem or pathway that their identifiers have in BiGG, VMH, KEGG or MetaCyc, so a group may be only a fragment of its pathway.

1. Malic enzyme (NAD), EC 1.1.1.39
   L-Malate + NAD+ => CO2 + NADH + Pyruvate  (cytosol)
   Genes: WP_091665614.1

2. Malic enzyme (NADP), EC 1.1.1.40
   L-Malate + NADP+ => CO2 + NADPH + Pyruvate  (cytosol)
   Genes: WP_091665614.1 or WP_091672082.1

3. Inorganic diphosphatase, EC 3.6.1.1
   H2O + Diphosphate => H+ + 2 Phosphate  (cytosol)
   Genes: WP_091667016.1 or WP_091670313.1

4. Inorganic triphosphatase, EC 3.6.1.25
   H2O + Inorganic triphosphate => H+ + Phosphate + Diphosphate  (cytosol)
   Genes: WP_091670313.1

5. Phosphoenolpyruvate carboxylase, EC 4.1.1.31
   CO2 + H2O + Phosphoenolpyruvate => H+ + Oxaloacetate + Phosphate  (cytosol)
   Genes: WP_091670272.1

6. Phosphoenolpyruvate carboxykinase, EC 4.1.1.49
   ATP + Oxaloacetate => ADP + CO2 + Phosphoenolpyruvate  (cytosol)
   Genes: WP_091670181.1

Genes: WP_091665614.1, WP_091672082.1, WP_091667016.1, WP_091670313.1, WP_091670272.1, WP_091670181.1

Subsystem: Anaplerotic Reactions